Organism: Chenopodium quinoa
Source: MapMan bin assignment (MapMan store resource 546)

Genes assigned to this bin (2):
- aur62017754-ra
- aur62032897-ra

MapMan bin: Phytohormone action > ethylene > perception and signal transduction > regulatory EIN2-stabilizing factor (MHZ3)
Identifier: 11.5.2.7
Parent bin: Phytohormone action > ethylene > perception and signal transduction
